TSPAN6
Organism: Homo sapiens
Evidence: text mining, prediction, high-throughput screens or automatic expansion of pathway diagrams; not curated as such by hand
Identifier: O43657
Protein name: Tetraspanin-6

Text-mined or predicted regulation:
1. Transcription factors without a cited paper, each regulates transcription of TSPAN6: CTCF [PAZAR, DoRothEA confidence D]